CTP biosynthesis via de novo pathway in Salipiger profundus

Class: Pyrimidine metabolism. Proteins placed by automatic annotation (unreviewed entries).

Sub-pathway: UDP from UMP (UMPK route)
Step 1 of 1: UMP kinase (EC 2.7.4.22). Genes: pyrH (Ga0080559_TMP4226, A0A1U7DA87)
  UMP + ATP = UDP + ADP [RHEA:24400]

Sub-pathway: CTP from UDP
Step 2 of 2: CTP synthase (glutamine hydrolyzing) (EC 6.3.4.2). Genes: pyrG (Ga0080559_TMP2935, A0A1U7D6F3)
  UTP + L-glutamine + ATP + H2O = CTP + L-glutamate + ADP + phosphate + 2 H(+) [RHEA:26426]
  UTP + NH4(+) + ATP = CTP + ADP + phosphate + 2 H(+) [RHEA:16597]
  L-glutamine + H2O = L-glutamate + NH4(+) [RHEA:15889]
